Pathway: DNA replication - Rodentibacter pneumotropicus
KEGG pathway rpne03030
Organism: Rodentibacter pneumotropicus (Prokaryotes > Bacteria > other Gammaproteobacteria > Rodentibacter)
Genes are placed on KEGG's reference pathway by orthology. The organism may not use every step.
Class: Genetic Information Processing > Replication and repair

A complex network of interacting proteins and enzymes is required for DNA replication. Generally, DNA replication follows a multistep enzymatic pathway. At the DNA replication fork, a DNA helicase (DnaB or MCM complex) precedes the DNA synthetic machinery and unwinds the duplex parental DNA in cooperation with the SSB or RPA. On the leading strand, replication occurs continuously in a 5 to 3 direction, whereas on the lagging strand, DNA replication occurs discontinuously by synthesis and joining of short Okazaki fragments. In prokaryotes, the leading strand replication apparatus consists of a DNA polymerase (pol III core), a sliding clamp (beta), and a clamp loader (gamma delta complex). The DNA primase (DnaG) is needed to form RNA primers. Normally, during replication of the lagging-strand DNA template, an RNA primer is removed either by an RNase H or by the 5 to 3 exonuclease activity of DNA pol I, and the DNA ligase joins the Okazaki fragments. In eukaryotes, three DNA polymerases (alpha, delta, and epsilon) have been identified. DNA primase forms a permanent complex with DNA polymerase alpha. PCNA and RFC function as a clamp and a clamp loader. FEN 1 and RNase H1 remove the RNA from the Okazaki fragments and DNA ligase I joins the DNA.

Genes:
* NCTC8284_01218: DNA polymerase III subunit epsilon [K02342; EC 2.7.7.7]
* dnaQ_1 (NCTC8284_03386): DNA polymerase III subunit epsilon [K02342; EC 2.7.7.7]
* dnaE_4 (NCTC8284_00374): DNA polymerase III subunit alpha [K02337; EC 2.7.7.7]
* dnaX_2 (NCTC8284_02771): DNA polymerase III subunit gamma/tau [K02343; EC 2.7.7.7]
* holB_1 (NCTC8284_00260): DNA polymerase III subunit delta' [K02341; EC 2.7.7.7]
* holD (NCTC8284_03248): DNA polymerase III subunit psi [K02344; EC 2.7.7.7]
* holC (NCTC8284_02863): DNA polymerase III subunit chi [K02339; EC 2.7.7.7]
* dnaN_1 (NCTC8284_01337): DNA polymerase III subunit beta [K02338; EC 2.7.7.7]
* dnaB2 (NCTC8284_01723): replicative DNA helicase [K02314; EC 5.6.2.3]
* dnaC_1 (NCTC8284_01846): putative replicative DNA helicase [K02314; EC 5.6.2.3]
* dnaC_3 (NCTC8284_02481): putative replicative DNA helicase [K02314; EC 5.6.2.3]
* dnaG_2 (NCTC8284_03786): DNA primase [K02316; EC 2.7.7.101]
* ssb1 (NCTC8284_02508): single-stranded DNA-binding protein [K03111]
* ssb2 (NCTC8284_03609): single-stranded DNA-binding protein [K03111]
* rnhA (NCTC8284_03388): ribonuclease HI [K03469; EC 3.1.26.4]
* rnhB (NCTC8284_03740): ribonuclease HII [K03470; EC 3.1.26.4]
* ligA_3 (NCTC8284_03802): DNA ligase [K01972; EC 6.5.1.2]
